Organism: Spirodela polyrhiza
Source: MapMan bin assignment (PLAZA 5.0)

Group-II intron (13):
Spipo27G0004300, Spipo3G0082100, Spipo0G0095500, Spipo21G0043500, Spipo14G0041000, Spipo10G0049400, Spipo12G0063900, Spipo6G0042000, Spipo6G0020300, Spipo0G0119600, Spipo18G0007200, Spipo0G0019300, Spipo19G0034000

Factor (1):
Spipo10G0045600

Factor (1):
Spipo3G0093300

Factor (1):
Spipo0G0008000

Factor (1):
Spipo1G0087600

Factor (1):
Spipo12G0009800

MapMan bin: RNA processing > organelle machinery > pre-mRNA splicing > plastidial RNA splicing
Identifier: 16.11.4.1
Parent bin: RNA processing > organelle machinery > pre-mRNA splicing
Child terms with annotated genes: RNA processing > organelle machinery > pre-mRNA splicing > plastidial RNA splicing > group-II intron splicing (13); RNA processing > organelle machinery > pre-mRNA splicing > plastidial RNA splicing > splicing factor (CFM2) (1); RNA processing > organelle machinery > pre-mRNA splicing > plastidial RNA splicing > splicing factor (CFM3) (1); RNA processing > organelle machinery > pre-mRNA splicing > plastidial RNA splicing > splicing factor (OTP51) (1); RNA processing > organelle machinery > pre-mRNA splicing > plastidial RNA splicing > splicing factor (OTP70) (1); RNA processing > organelle machinery > pre-mRNA splicing > plastidial RNA splicing > splicing factor (HPE1) (1)
